Entner-Doudoroff pathway in Pseudacidovorax intermedius

Class: Carbohydrate metabolism. Proteins placed by automatic annotation (unreviewed entries).

Member: phosphogluconate dehydratase (EC 4.2.1.12). Genes: edd (NS331_23660, A0A147GLJ3), edd (DFR41_11296, A0A370F9G1)
  6-phospho-D-gluconate = 2-dehydro-3-deoxy-6-phospho-D-gluconate + H2O [RHEA:17277]
